MapMan bin: Coenzyme metabolism > molybdenum cofactor biosynthesis > molybdenum ion insertion > bifunctional molybdopterin adenylyltransferase and molybdenumtransferase (CNX1)
Species: Oryza alta
Database: MapMan bin assignment (PLAZA 5.0)
Identifier: 7.1.3.1
Parent bin: Coenzyme metabolism > molybdenum cofactor biosynthesis > molybdenum ion insertion

Genes assigned to this bin (2):
- GWHGAZTO031931
- GWHGAZTO045917
